Organism: Chenopodium quinoa
Source: MapMan bin assignment (PLAZA 5.0)

Genes assigned to this bin (2):
- LOC110683499 (60S ribosomal protein L30)
- LOC110688230 (60S ribosomal protein L30)

MapMan bin: Protein biosynthesis > ribosome biogenesis > large ribosomal subunit (LSU) > LSU proteome > component RPL30
Identifier: 17.1.2.1.31
Parent bin: Protein biosynthesis > ribosome biogenesis > large ribosomal subunit (LSU) > LSU proteome
